# Redox homeostasis > ascorbate-based redox regulation

Organism: Carpinus fangiana
Source: MapMan bin assignment (PLAZA 5.0)

Redox homeostasis > ascorbate-based redox regulation > ascorbate peroxidase (APX) (3):
- Cfa005233
- Cfa017889
- Cfa022785

Redox homeostasis > ascorbate-based redox regulation > monodehydroascorbate reductase (MDAR) (3):
- Cfa012237
- Cfa016569
- Cfa027358

Redox homeostasis > ascorbate-based redox regulation > dehydroascorbate reductase (DHAR) (2):
Cfa007823, Cfa001543

Redox homeostasis > ascorbate-based redox regulation > glutathione reductase (GR) (1):
- Cfa014928

Redox homeostasis > ascorbate-based redox regulation > cyt-b561 electron shuttle hemoprotein (CYBASC) (5):
Cfa007955 Cfa008317 Cfa018645 Cfa015062 Cfa025280

Redox homeostasis > ascorbate-based redox regulation > ascorbate metabolism (15):
Cfa025355, Cfa006415, Cfa027079, Cfa003746, Cfa013354, Cfa003959, Cfa006417, Cfa020298, Cfa003909, Cfa004765, Cfa016729, Cfa001418, Cfa003745, Cfa007920, Cfa027038

Identifier: 10.5
Parent bin: Redox homeostasis
Child terms with annotated genes: Redox homeostasis > ascorbate-based redox regulation > ascorbate peroxidase (APX) (3); Redox homeostasis > ascorbate-based redox regulation > monodehydroascorbate reductase (MDAR) (3); Redox homeostasis > ascorbate-based redox regulation > dehydroascorbate reductase (DHAR) (2); Redox homeostasis > ascorbate-based redox regulation > glutathione reductase (GR) (1); Redox homeostasis > ascorbate-based redox regulation > cyt-b561 electron shuttle hemoprotein (CYBASC) (5); Redox homeostasis > ascorbate-based redox regulation > ascorbate metabolism (15)
